# LOC106316480 targets

Organism: Brassica oleracea
Source: PlantRegMap

Genes with the motif in their promoter (662):
LOC106292193, LOC106292303, LOC106292452, LOC106292454, LOC106292725, LOC106292777, LOC106292891, LOC106292930, LOC106292994, LOC106293074, LOC106293159, LOC106293201, LOC106293246, LOC106293252, LOC106293467, LOC106293586, LOC106293676, LOC106293698, LOC106293784, LOC106293816, LOC106293904, LOC106294017, LOC106294270, LOC106294364, LOC106294394,
LOC106294456, LOC106294465, LOC106294502, LOC106294545, LOC106294564, LOC106294645, LOC106294655, LOC106294657, LOC106294784, LOC106294808, LOC106294943, LOC106294946, LOC106295096, LOC106295174, LOC106295238, LOC106295384, LOC106295530, LOC106295549, LOC106295721, LOC106295737, LOC106295743, LOC106295744, LOC106295774, LOC106295810, LOC106296025,
LOC106296096, LOC106296139, LOC106296456, LOC106296514, LOC106296742, LOC106296786, LOC106296873, LOC106296980, LOC106297371, LOC106297382, LOC106297473, LOC106297638, LOC106297658, LOC106297793, LOC106297869, LOC106298008, LOC106298047, LOC106298061, LOC106298249, LOC106298315, LOC106298447, LOC106298553, LOC106298586, LOC106298691, LOC106298701,
LOC106299045, LOC106299142, LOC106299147, LOC106299149, LOC106299355, LOC106299393, LOC106299499, LOC106299502, LOC106299561, LOC106299589, LOC106299594, LOC106299628, LOC106299646, LOC106299831, LOC106299888, LOC106299983, LOC106299984, LOC106300105, LOC106300143, LOC106300144, LOC106300169, LOC106300205, LOC106300213, LOC106300230, LOC106300273,
LOC106300337, LOC106300338, LOC106300373, LOC106300435, LOC106300436, LOC106300578, LOC106300629, LOC106300641, LOC106300671, LOC106300672, LOC106300674, LOC106300687, LOC106300741, LOC106300870, LOC106300911, LOC106300963, LOC106300971, LOC106301049, LOC106301310, LOC106301394, LOC106301591, LOC106301754, LOC106301787, LOC106301888, LOC106302124,
LOC106302128, LOC106302139, LOC106302204, LOC106302234, LOC106302281, LOC106302299, LOC106302309, LOC106302380, LOC106302424, LOC106302610, LOC106302737, LOC106302755, LOC106302895, LOC106302898, LOC106302903, LOC106302956, LOC106303043, LOC106303250, LOC106303335, LOC106303459, LOC106303500, LOC106303619, LOC106303658, LOC106303670, LOC106303708,
LOC106303735, LOC106303788, LOC106303801, LOC106303838, LOC106303850, LOC106303885, LOC106303932, LOC106304022, LOC106304023, LOC106304085, LOC106304089, LOC106304166, LOC106304188, LOC106304354, LOC106304478, LOC106304619, LOC106304676, LOC106304721, LOC106304978, LOC106305010, LOC106305011, LOC106305056, LOC106305308, LOC106305331, LOC106305333,
LOC106305415, LOC106305782, LOC106305931, LOC106305976, LOC106305998, LOC106306107, LOC106306136, LOC106306269, LOC106306383, LOC106306387, LOC106306398, LOC106306675, LOC106306751, LOC106306761, LOC106306907, LOC106306999, LOC106307033, LOC106307328, LOC106307354, LOC106307356, LOC106307390, LOC106307474, LOC106307614, LOC106307635, LOC106307639,
LOC106307730, LOC106307768, LOC106307773, LOC106307976, LOC106307985, LOC106308088, LOC106308153, LOC106308352, LOC106308533, LOC106308924, LOC106308929, LOC106309013, LOC106309050, LOC106309135, LOC106309148, LOC106309179, LOC106309185, LOC106309193, LOC106309272, LOC106309354, LOC106309411, LOC106309475, LOC106309551, LOC106309756, LOC106309777,
LOC106309868, LOC106309901, LOC106309926, LOC106310131, LOC106310150, LOC106310453, LOC106310508, LOC106310530, LOC106310635, LOC106310671, LOC106310790, LOC106310934, LOC106311012, LOC106311020, LOC106311066, LOC106311122, LOC106311329, LOC106311432, LOC106311548, LOC106311604, LOC106311607, LOC106311694, LOC106311731, LOC106311819, LOC106312061,
LOC106312617, LOC106312652, LOC106312685, LOC106312694, LOC106312710, LOC106312889, LOC106312987, LOC106313087, LOC106313182, LOC106313255, LOC106313309, LOC106313345, LOC106313384, LOC106313392, LOC106313439, LOC106313513, LOC106313540, LOC106313588, LOC106313694, LOC106313772, LOC106313860, LOC106313984, LOC106314028, LOC106314177, LOC106314233,
LOC106314257, LOC106314304, LOC106314399, LOC106314419, LOC106314423, LOC106314474, LOC106314496, LOC106314579, LOC106314624, LOC106314677, LOC106314715, LOC106314778, LOC106314872, LOC106314928, LOC106315122, LOC106315198, LOC106315391, LOC106315421, LOC106315488, LOC106315598, LOC106315603, LOC106315670, LOC106315724, LOC106315739, LOC106315930,
LOC106315934, LOC106315956, LOC106315963, LOC106315984, LOC106316018, LOC106316019, LOC106316021, LOC106316185, LOC106316353, LOC106316401, LOC106316433, LOC106316618, LOC106316670, LOC106316818, LOC106316829, LOC106316980, LOC106317012, LOC106317176, LOC106317199, LOC106317218, LOC106317275, LOC106317430, LOC106317779, LOC106317891, LOC106317896,
LOC106317935, LOC106317982, LOC106318017, LOC106318027, LOC106318029, LOC106318084, LOC106318392, LOC106318422, LOC106318451, LOC106318563, LOC106318652, LOC106318653, LOC106318730, LOC106318898, LOC106318922, LOC106318930, LOC106319036, LOC106319092, LOC106319142, LOC106319293, LOC106319530, LOC106319591, LOC106319706, LOC106319740, LOC106319765,
LOC106320003, LOC106320132, LOC106320206, LOC106320209, LOC106320275, LOC106320364, LOC106320376, LOC106320403, LOC106320438, LOC106320440, LOC106320500, LOC106320503, LOC106320526, LOC106320697, LOC106320800, LOC106321013, LOC106321087, LOC106321134, LOC106321238, LOC106321478, LOC106321538, LOC106321727, LOC106321757, LOC106321940, LOC106322045,
LOC106322181, LOC106322431, LOC106322542, LOC106322694, LOC106322751, LOC106322861, LOC106322863, LOC106322864, LOC106322981, LOC106323036, LOC106323040, LOC106323410, LOC106323460, LOC106323494, LOC106323505, LOC106323532, LOC106323583, LOC106323595, LOC106323694, LOC106323775, LOC106323903, LOC106324167, LOC106324294, LOC106324351, LOC106324378,
LOC106324461, LOC106324700, LOC106324809, LOC106324854, LOC106324889, LOC106324902, LOC106325129, LOC106325155, LOC106325377, LOC106325431, LOC106325511, LOC106325591, LOC106325660, LOC106325676, LOC106325728, LOC106325832, LOC106325848, LOC106325900, LOC106326235, LOC106326242, LOC106326339, LOC106326383, LOC106326456, LOC106326590, LOC106326621,
LOC106326716, LOC106326819, LOC106326893, LOC106326922, LOC106327248, LOC106327255, LOC106327334, LOC106327355, LOC106327509, LOC106327546, LOC106327738, LOC106327750, LOC106327851, LOC106327895, LOC106327975, LOC106327992, LOC106328039, LOC106328129, LOC106328185, LOC106328208, LOC106328290, LOC106328385, LOC106328444, LOC106328466, LOC106328486,
LOC106328573, LOC106328860, LOC106328911, LOC106328932, LOC106329073, LOC106329174, LOC106329198, LOC106329331, LOC106329394, LOC106329599, LOC106329705, LOC106329826, LOC106329902, LOC106330099, LOC106330265, LOC106330362, LOC106330433, LOC106330492, LOC106330493, LOC106330502, LOC106330682, LOC106330778, LOC106330900, LOC106331102, LOC106331166,
LOC106331342, LOC106331390, LOC106331436, LOC106331441, LOC106331485, LOC106331498, LOC106331556, LOC106331615, LOC106331627, LOC106331635, LOC106331687, LOC106331690, LOC106331697, LOC106331759, LOC106332154, LOC106332464, LOC106332465, LOC106332495, LOC106332604, LOC106332784, LOC106332803, LOC106332881, LOC106332904, LOC106333104, LOC106333139,
LOC106333447, LOC106333501, LOC106333564, LOC106333796, LOC106333815, LOC106333950, LOC106334358, LOC106334372, LOC106334494, LOC106334511, LOC106334512, LOC106334616, LOC106334806, LOC106334933, LOC106335025, LOC106335116, LOC106335130, LOC106335277, LOC106335307, LOC106335319, LOC106335370, LOC106335373, LOC106335407, LOC106335452, LOC106335546,
LOC106335666, LOC106335679, LOC106335690, LOC106335700, LOC106335823, LOC106335857, LOC106335864, LOC106335915, LOC106336020, LOC106336055, LOC106336105, LOC106336109, LOC106336110, LOC106336228, LOC106336230, LOC106336327, LOC106336349, LOC106336457, LOC106336545, LOC106336551, LOC106336556, LOC106336670, LOC106336753, LOC106336868, LOC106336954,
LOC106336972, LOC106337056, LOC106337068, LOC106337152, LOC106337286, LOC106337394, LOC106337501, LOC106337547, LOC106337560, LOC106337713, LOC106337717, LOC106337740, LOC106337885, LOC106338159, LOC106338264, LOC106338281, LOC106338328, LOC106338363, LOC106338394, LOC106338571, LOC106338610, LOC106338628, LOC106338768, LOC106338770, LOC106338808,
LOC106338853, LOC106339046, LOC106339071, LOC106339114, LOC106339115, LOC106339371, LOC106339454, LOC106339774, LOC106339786, LOC106339865, LOC106339866, LOC106339903, LOC106340055, LOC106340088, LOC106340105, LOC106340307, LOC106340337, LOC106340367, LOC106340370, LOC106340427, LOC106340586, LOC106340603, LOC106340678, LOC106340689, LOC106340756,
LOC106340851, LOC106340987, LOC106341060, LOC106341175, LOC106341178, LOC106341235, LOC106341268, LOC106341321, LOC106341396, LOC106341547, LOC106341839, LOC106342095, LOC106342164, LOC106342217, LOC106342298, LOC106342445, LOC106342521, LOC106342580, LOC106342645, LOC106342819, LOC106342874, LOC106342884, LOC106342904, LOC106343173, LOC106343259,
LOC106343296, LOC106343351, LOC106343386, LOC106343411, LOC106343563, LOC106343639, LOC106343663, LOC106343779, LOC106343888, LOC106343899, LOC106343930, LOC106343936, LOC106344012, LOC106344030, LOC106344083, LOC106344185, LOC106344187, LOC106344577, LOC106344581, LOC106344672, LOC106344848, LOC106344938, LOC106344996, LOC106345019, LOC106345039,
orf108b, orf115d, rpl16, TRNAA-CGC, TRNAD-GUC, TRNAG-GCC, TRNAH-GUG, TRNAK-UUU, TRNAR-ACG, TRNAR-CCG, TRNAR-CCU, TRNAR-UCU
